Pathway: Arginine biosynthesis - Cyanobium gracile
KEGG pathway cgc00220
Organism: Cyanobium gracile (Prokaryotes > Bacteria > Cyanobacteriota > Cyanobium)
Genes are placed on KEGG's reference pathway by orthology. The organism may not use every step.
Class: Metabolism > Amino acid metabolism

Ornithine biosynthesis, glutamate => ornithine (module M00028, complete in this genome):
Step 1: L-Glutamate => N-Acetyl-L-glutamate. Acetyl-CoA + L-Glutamate <=> CoA + N-Acetyl-L-glutamate (R00259, EC 2.3.1.1). Catalysed by glutamate N-acetyltransferase / amino-acid N-acetyltransferase: Cyagr_2744.
Step 2: N-Acetyl-L-glutamate => N-Acetyl-L-glutamate 5-phosphate. ATP + N-Acetyl-L-glutamate <=> ADP + N-Acetyl-L-glutamate 5-phosphate (R02649, EC 2.7.2.8). Catalysed by acetylglutamate kinase: Cyagr_0080.
Step 3: N-Acetyl-L-glutamate 5-phosphate => N-Acetyl-L-glutamate 5-semialdehyde. N-Acetyl-L-glutamate 5-semialdehyde + Orthophosphate + NADP+ <=> N-Acetyl-L-glutamate 5-phosphate + NADPH + H+ (R03443, EC 1.2.1.38). Catalysed by N-acetyl-gamma-glutamyl-phosphate reductase: Cyagr_0591.
Step 4: N-Acetyl-L-glutamate 5-semialdehyde => N-Acetylornithine. N-Acetylornithine + 2-Oxoglutarate <=> N-Acetyl-L-glutamate 5-semialdehyde + L-Glutamate (R02283, EC 2.6.1.11). Catalysed by acetylornithine/N-succinyldiaminopimelate aminotransferase: Cyagr_1339.
Step 5: N-Acetylornithine <=> L-Ornithine. N-Acetylornithine + L-Glutamate <=> L-Ornithine + N-Acetyl-L-glutamate (R02282, EC 2.3.1.35). Catalysed by glutamate N-acetyltransferase / amino-acid N-acetyltransferase: Cyagr_2744.

Arginine biosynthesis, ornithine => arginine (module M00844, complete in this genome):
Step 1: Carbamoyl phosphate + L-Ornithine => L-Citrulline. Carbamoyl phosphate + L-Ornithine <=> Orthophosphate + L-Citrulline (R01398, EC 2.1.3.3). Catalysed by ornithine carbamoyltransferase: Cyagr_1260.
Step 2: L-Citrulline + L-Aspartate => N-(L-Arginino)succinate. ATP + L-Citrulline + L-Aspartate <=> AMP + Diphosphate + N-(L-Arginino)succinate (R01954, EC 6.3.4.5). Catalysed by argininosuccinate synthase: Cyagr_2410.
Step 3: N-(L-Arginino)succinate => L-Arginine + Fumarate. N-(L-Arginino)succinate <=> Fumarate + L-Arginine (R01086, EC 4.3.2.1). Catalysed by argininosuccinate lyase: Cyagr_2346.

Ornithine-ammonia cycle (module M00978, partly present):
Step 1: Ammonia => L-Glutamine. ATP + L-Glutamate + Ammonia <=> ADP + Orthophosphate + L-Glutamine (R00253, EC 6.3.1.2). Catalysed by glutamine synthetase: Cyagr_0475, Cyagr_0996, Cyagr_1005, Cyagr_1013.
Step 2: L-Glutamine => Carbamoyl phosphate. 2 ATP + L-Glutamine + HCO3- + H2O <=> 2 ADP + Orthophosphate + L-Glutamate + Carbamoyl phosphate (R00575, EC 6.3.5.5). Catalysed by carbamoyl-phosphate synthase large subunit: Cyagr_0818; carbamoyl-phosphate synthase small subunit: Cyagr_0433.
Step 3: Carbamoyl phosphate => L-Citrulline. Reaction R01398 (Cyagr_1260), as in step 1 of module M00844.
Step 4: L-Citrulline => N-(L-Arginino)succinate. Reaction R01954 (Cyagr_2410), as in step 2 of module M00844.
Step 5: N-(L-Arginino)succinate => L-Arginine. Reaction R01086 (Cyagr_2346), as in step 3 of module M00844.
Step 6: L-Arginine => CO2 + Ammonia. Reaction R13308. No gene is listed for this step.

Further reactions:
  L-Glutamine => Ammonia. L-Glutamine + H2O <=> L-Glutamate + Ammonia (R00256, EC 3.5.1.2, 6.3.5.5). Catalysed by glutaminase: Cyagr_1554; carbamoyl-phosphate synthase large subunit: Cyagr_0818; carbamoyl-phosphate synthase small subunit: Cyagr_0433; phosphoribosylformylglycinamidine synthase subunit PurQ / glutaminase: Cyagr_0533.
  Urea => Ammonia + HCO3-. Urea + 2 H2O <=> HCO3- + 2 Ammonia (R13420, EC 3.5.1.5). Catalysed by urease subunit alpha: Cyagr_2557; urease subunit beta: Cyagr_2556; urease subunit gamma: Cyagr_2555.
  2-Oxoglutarate => L-Glutamate. L-Aspartate + 2-Oxoglutarate <=> Oxaloacetate + L-Glutamate (R00355, EC 2.6.1.1). Catalysed by aspartate aminotransferase: Cyagr_0685.

Modules complete in this genome:
  Ornithine biosynthesis, glutamate => ornithine (M00028)
  Arginine biosynthesis, ornithine => arginine (M00844)
